Methane metabolism - Flavobacterium ammonificans
KEGG pathway fao00680
Organism: Flavobacterium ammonificans (Prokaryotes > Bacteria > Bacteroidota > Flavobacterium)
Derived from the reference map by orthology, which does not show that the pathway is active here.
Class: Metabolism > Energy metabolism

Methane is metabolized principally by methanotrophs and methanogens in the global carbon cycle. Methanotrophs consume methane as the only source of carbon, while methanogens produce methane as a metabolic byproduct. Methylotrophs, which are microorganisms that can obtain energy for growth by oxidizing one-carbon compounds, such as methanol and methane, are situated between methanotrophs and methanogens. Methanogens can obtain energy for growth by converting a limited number of substrates to methane under anaerobic conditions. Three types of methanogenic pathways are known: CO2 to methane, methanol to methane, and acetate to methane. Methanogens use 2-mercaptoethanesulfonate (CoM; coenzyme M) as the terminal methyl carrier in methanogenesis and have four enzymes for CoM biosynthesis. Coenzyme B-Coenzyme M heterodisulfide reductase (Hdr), requiring for the final reaction steps of methanogenic pathway, is divided into two types: cytoplasmic HdrABC in most methanogens and membrane-bound HdrED in Methanosarcina species. In methanotrophs and methyltrophs methane is oxidized to form formaldehyde, which is at the diverging point for further oxidation to CO2 for energy source and assimilation for biosynthesis. There are three pathways that convert formaldehyde to C2 or C3 compounds: serine pathway, ribulose monophosphate pathway, and xylulose monophosphate pathway. The first two pathways are found in prokaryotes and the third is found in yeast. As a special case of methylotrophs, various amines can be used as carbon sources in trimethylamine metabolism.

Serine biosynthesis, glycerate-3P => serine (module M00020, complete in this genome):
1. 3-Phospho-D-glycerate => 3-Phosphonooxypyruvate. 3-Phospho-D-glycerate + NAD+ <=> 3-Phosphonooxypyruvate + NADH + H+ (R01513, EC 1.1.1.95). Catalysed by D-3-phosphoglycerate dehydrogenase / 2-oxoglutarate reductase: SHINM13_04390, serA (SHINM13_12430).
2. 3-Phosphonooxypyruvate => O-Phospho-L-serine. O-Phospho-L-serine + 2-Oxoglutarate <=> 3-Phosphonooxypyruvate + L-Glutamate (R04173, EC 2.6.1.52). Catalysed by phosphoserine aminotransferase: serC (SHINM13_12440).
3. O-Phospho-L-serine => L-Serine. O-Phospho-L-serine + H2O <=> L-Serine + Orthophosphate (R00582, EC 3.1.3.3). Catalysed by phosphoserine phosphatase: SHINM13_01910.

Formaldehyde assimilation, xylulose monophosphate pathway (module M00344, partly present):
1. Formaldehyde => Glycerone. Reaction R01440. No gene is listed for this step.
2. Glycerone => Glycerone phosphate. Reaction R01011. No gene is listed for this step.
3. Glycerone phosphate <=> D-Fructose 1,6-bisphosphate. D-Fructose 1,6-bisphosphate <=> Glycerone phosphate + D-Glyceraldehyde 3-phosphate (R01068, EC 4.1.2.13). Catalysed by fructose-bisphosphate aldolase, class II: fbaA (SHINM13_08870).
4. D-Fructose 1,6-bisphosphate => D-Fructose 6-phosphate. D-Fructose 1,6-bisphosphate + H2O <=> D-Fructose 6-phosphate + Orthophosphate (R00762, EC 3.1.3.11). Catalysed by fructose-1,6-bisphosphatase I: fbp (SHINM13_11680).

Further reactions:
- Glycine => L-Serine. 5,10-Methylenetetrahydrofolate + Glycine + H2O <=> Tetrahydrofolate + L-Serine (R00945, EC 2.1.2.1). Catalysed by glycine hydroxymethyltransferase: glyA (SHINM13_15950).
- 2-Phospho-D-glycerate <=> Phosphoenolpyruvate. 2-Phospho-D-glycerate <=> Phosphoenolpyruvate + H2O (R00658, EC 4.2.1.11). Catalysed by enolase 1/2/3: eno (SHINM13_10340).
- Oxaloacetate => (S)-Malate. (S)-Malate + NAD+ <=> Oxaloacetate + NADH + H+ (R00342, EC 1.1.1.37). Catalysed by malate dehydrogenase: mdh (SHINM13_20570).
- Acetate <=> Acetyl-CoA. ATP + Acetate + CoA <=> AMP + Diphosphate + Acetyl-CoA (R00235, EC 6.2.1.1). Catalysed by acetyl-CoA synthetase: acsA_1 (SHINM13_08400), acsA_2 (SHINM13_17170).
- (2R)-3-Sulfolactate => 3-Sulfopyruvate. (2R)-3-Sulfolactate + NAD+ <=> 3-Sulfopyruvate + NADH + H+ (R07136, EC 1.1.1.37). Catalysed by malate dehydrogenase: mdh.
- D-Fructose 6-phosphate => D-Fructose 1,6-bisphosphate. ATP + D-Fructose 6-phosphate <=> ADP + D-Fructose 1,6-bisphosphate (R00756, EC 2.7.1.11). Catalysed by 6-phosphofructokinase 1: pfkA (SHINM13_17890).
- L-Serine => 5,10-Methylenetetrahydromethanopterin. L-Serine + 5,6,7,8-Tetrahydromethanopterin <=> 5,10-Methylenetetrahydromethanopterin + Glycine + H2O (R09099, EC 2.1.2.1). Catalysed by glycine hydroxymethyltransferase: glyA.
- 2-Phospho-D-glycerate <=> 3-Phospho-D-glycerate (R01518, EC 5.4.2.12). Catalysed by 2,3-bisphosphoglycerate-independent phosphoglycerate mutase: gpmI (SHINM13_01510).

Modules complete in this genome:
- Serine biosynthesis, glycerate-3P => serine (M00020)
